Target: A6J359
Organism: Rattus norvegicus (translated from human by orthology)
Identifier: A6J359

Regulation collected from pathway and interaction resources:
- A6J359 acts on A6J359 [CellChatDB; PMID 32694982, 35253643]